# Oxidative phosphorylation - Mesoflavibacter sp. HG96
KEGG pathway mesq00190
Organism: Mesoflavibacter sp. HG96 (Prokaryotes > Bacteria > Bacteroidota > Mesoflavibacter)
Derived from the reference map by orthology, which does not show that the pathway is active here.
Class: Metabolism > Energy metabolism

Reactions
  Succinate + Quinone => Fumarate + Hydroquinone. Quinone + Succinate <=> Hydroquinone + Fumarate (R02164, EC 1.3.5.1). Catalysed by succinate dehydrogenase flavoprotein subunit: C7H62_0886; succinate dehydrogenase iron-sulfur subunit: C7H62_0884; succinate dehydrogenase cytochrome b subunit: C7H62_0887.

Other genes on the map
  C7H62_0473: V/A-type H+/Na+-transporting ATPase subunit D [K02120]
  C7H62_1023: F-type H+-transporting ATPase subunit gamma [K02115]
  C7H62_1024: ATP synthase alpha chain [K02111; EC 7.1.2.2, 7.2.2.1]
  C7H62_1025: F-type H+-transporting ATPase subunit delta [K02113]
  C7H62_1026: F-type H+-transporting ATPase subunit b [K02109]
  C7H62_1027: F-type H+-transporting ATPase subunit c [K02110]
  C7H62_1028: F-type H+-transporting ATPase subunit a [K02108]
  C7H62_1271: F-type H+-transporting ATPase subunit epsilon [K02114]
  C7H62_1272: ATP synthase beta chain [K02112; EC 7.1.2.2, 7.2.2.1]
  C7H62_1434: Alternative cytochrome c oxidase polypeptide CoxM [K02275; EC 7.1.1.9]
  C7H62_1435: Alternative cytochrome c oxidase polypeptide CoxN [K02274; EC 7.1.1.9]
  C7H62_1447: Heme O synthase, protoheme IX farnesyltransferase [K02257; EC 2.5.1.141]
  C7H62_1448: Alternative cytochrome c oxidase polypeptide CoxO [K02276; EC 7.1.1.9]
  C7H62_1449: Alternative cytochrome c oxidase polypeptide CoxP [K02276; EC 7.1.1.9]
  C7H62_1450: Putative subunit of Alternative cytochrome c oxidase [K02277; EC 7.1.1.9]
  C7H62_1514: Inorganic pyrophosphatase [K01507; EC 3.6.1.1]
  C7H62_1837: Heme A synthase, cytochrome oxidase biogenesis protein Cox15-CtaA [K02259; EC 1.17.99.9]
  C7H62_2166: Cytochrome c oxidase (cbb3-type) subunit CcoN \/ Cytochrome c oxidase (cbb3-type) subunit CcoO [K15862; EC 7.1.1.9]
  C7H62_2167: cytochrome c oxidase cbb3-type subunit IV [K00407]
  C7H62_2168: cytochrome c oxidase cbb3-type subunit III [K00406]
  C7H62_2288: NADH dehydrogenase [K03885; EC 1.6.5.9]
  C7H62_2320: Polyphosphate kinase [K00937; EC 2.7.4.1]

Compounds on the reference map, across all species
H2O; ATP; NAD+; NADH; Oxygen; ADP; Orthophosphate; Diphosphate; Succinate; H+; Fumarate; Triphosphate

Modules complete in this genome
  Cytochrome c oxidase, cbb3-type (M00156)
  Cytochrome c oxidase, prokaryotes (M00155)
  F-type ATPase, prokaryotes and chloroplasts (M00157)
